L-tryptophan degradation VI (via tryptamine)

Organism: Humulus lupulus
Source: HopCyc enzyme list, placed on PMN pathways by enzyme name (computationally predicted pathway/genome database)

Identifier: PWY-3181
Pathway class: Alkaloid Biosynthesis; Nitrogen-Containing Secondary Compound Biosynthesis; L-tryptophan Degradation
Linked pathways: tryptamine -> tryptamine + secologanin <=> 3-α(S)-strictosidine + H2O
Evidence in the reference record: experimental
References: PMID 4036551

Summary (from the reference record of this pathway):
Tryptamine is an important molecule in eukaryotes. In mammals, tryptamine is an endogenous neuroactive metabolite of tryptophan, with behavioral, physiological and pharmacological effects [PMID 8098507]. In plants, tryptamine is a merging point of primary and secondary metabolism. Tryptamine, which is derived from tryptophan by the action of tryptophan decarboxylase, provides the indole unit of monoterpenoid-indole and derived alkaloids, many of which are psychoactive [PMID 8868227, 9490777]. Tryptophan decarboxylase has been cloned from Catharanthus roseus, and overexpressed in Nicotiana tabacum; it resulted in high tryptamine levels, and resistance to whitefly [PMID 12228625]. The pathway is widely spread in plants and fungi [PMID 8868227], but little information is available about tryptamine in bacterial metabolism. Mitoma and Udenfriend [PMID 14423022] have demonstrated that strains of Streptococcus faecalis possess tryptophan decarboxylase activity, transforming tryptophan to tryptamine. However, since their enzyme preparation also had tyrosine and phenylalanine decarboxylase activity, and taking into account the very high Km that enzyme had for tryptophan (13 mM), they were not sure whether tryptophan decarboxylation in that organism was a result of a distinct enzyme or an activity of aromatic L-amino acid decarboxylase (EC 4.1.1.28). Perley and Stowe [PMID 4960870] demonstrated production of tryptamine from tryptophan by Bacillus cereus strain KVT. The enzyme required pyridoxal phosphate as a cofactor, and had an optimum pH of 8.0. Buki et al [PMID 4036551] isolated and partially purified a tryptophan decarboxylase from another Bacillus strain. Nakazawa et al detected an aromatic L-amino acid decarboxylase in several bacterial species, which was highly active against tryptophan, forming tryptamine [PMID 4441405]. The highest activity was detected in several Micrococcus species. The carboxylase was produced constitutively, but was repressed by high concentrations of tryptamine. It has been suggested that the soil bacterium Azospirillum brasilense, which lives in association with the roots of grasses and cereals, possesses a pathway for the production of IAA from tryptophan via tryptamine [PMID 11129057]. The organism was able to convert tryptamine, which was added to the growth medium, to IAA, but no enzyme has been identified.

Reactions in order:
1. L-tryptophan + H+ => tryptamine + CO2 (EC 4.1.1.28, 4.1.1.105; AROMATIC-L-AMINO-ACID-DECARBOXYLASE-RXN)
   enzyme: L-tryptophan decarboxylase, encoded by 001647F.G45, 000326F.G119, 007874F.G1, 005442F.G16, 001647F.G18, 000326F.G118, 000830F.G9, 000763F.G7, 000105F.G61, 000326F.G117, 001162F.G46, 005076F.G7
2. tryptamine + H2O + dioxygen => ammonium + (indol-3-yl)acetaldehyde + hydrogen peroxide (EC 1.4.3.4; RXN-1401)
   no enzyme is linked to this step in the database
3. (indol-3-yl)acetaldehyde + dioxygen + H2O => H+ + (indol-3-yl)acetate + hydrogen peroxide (EC 1.2.3.7; INDOLE-3-ACETALDEHYDE-OXIDASE-RXN)
   no enzyme is linked to this step in the database

Genes (12): 001647F.G45, 000326F.G119, 007874F.G1, 005442F.G16, 001647F.G18, 000326F.G118, 000830F.G9, 000763F.G7, 000105F.G61, 000326F.G117, 001162F.G46, 005076F.G7
